A KEGG organism pathway
Organism: Peptoniphilus equinus (Prokaryotes > Bacteria > other Bacillota > Peptoniphilus)
Derived from the reference map by orthology, which does not show that the pathway is active here.

Reactions
* 1-Acyl-sn-glycerol 3-phosphate => Phosphatidate. Phosphatidate + CoA <=> 1-Acyl-sn-glycerol 3-phosphate + Acyl-CoA (R02241, EC 2.3.1.51). Catalysed by 1-acyl-sn-glycerol-3-phosphate acyltransferase: O6R05_03415.
* Glycerol => sn-Glycerol 3-phosphate. ATP + Glycerol <=> ADP + sn-Glycerol 3-phosphate (R00847, EC 2.7.1.30). Catalysed by glycerol kinase: glpK (O6R05_01090).
* Acyl phosphate + sn-Glycerol 3-phosphate => 1-Acyl-sn-glycerol 3-phosphate. Acyl phosphate + sn-Glycerol 3-phosphate <=> 1-Acyl-sn-glycerol 3-phosphate + Orthophosphate (R12241, EC 2.3.1.275). Catalysed by acyl phosphate:glycerol-3-phosphate acyltransferase: plsY (O6R05_03980).
* 1,2-Diacyl-sn-glycerol => Phosphatidate. ATP + 1,2-Diacyl-sn-glycerol <=> ADP + Phosphatidate (R02240, EC 2.7.1.107). Catalysed by diacylglycerol kinase (ATP): O6R05_02205.
* 1,2-Diacyl-sn-glycerol => 1,2-Diacyl-3-alpha-D-glucosyl-sn-glycerol. UDP-glucose + 1,2-Diacyl-sn-glycerol <=> UDP + 1,2-Diacyl-3-alpha-D-glucosyl-sn-glycerol (R10850, EC 2.4.1.337). Catalysed by 1,2-diacylglycerol 3-alpha-glucosyltransferase: O6R05_02620.
* 1,2-Diacyl-3-alpha-D-glucosyl-sn-glycerol => alpha-Kojibiosyldiacylglycerol. UDP-glucose + 1,2-Diacyl-3-alpha-D-glucosyl-sn-glycerol <=> UDP + alpha-Kojibiosyldiacylglycerol (R05164, EC 2.4.1.208). Catalysed by 1,2-diacylglycerol-3-alpha-glucose alpha-1,2-glucosyltransferase: O6R05_02635.
* Acyl-[acyl-carrier protein] => Acyl phosphate. Acyl-[acyl-carrier protein] + Orthophosphate <=> Acyl phosphate + Acyl-carrier protein (R12240, EC 2.3.1.274). Catalysed by phosphate acyltransferase: plsX (O6R05_03460).

The pathway described above: Glycerolipid metabolism - Peptoniphilus equinus
KEGG pathway pequ00561
Class: Metabolism > Lipid metabolism
